Marinobacter flavimaris ZYH30
=============================

Carbohydrate-active enzymes of this genome, by CAZy family (locus or protein name [GenBank protein]).
Taxonomy ID: 262076
Lineage: cellular organisms; Bacteria; Pseudomonadati; Pseudomonadota; Gammaproteobacteria; Pseudomonadales; Marinobacteraceae; Marinobacter
Glycoside Hydrolases (GH) in 16 proteins; GlycosylTransferases (GT) in 44 proteins; Carbohydrate Esterases (CE) in 2 proteins; Carbohydrate-Binding Modules (CBM) in 6 proteins

GH13
  ACGK9W_12205 (GtfA) [XKQ59873.1]
  ACGK9W_02715 [XKQ62170.1]
GH23
  ACGK9W_03580 (MltF) [XKQ63813.1]
  ACGK9W_16295 (MltF) [XKQ60657.1]
  ACGK9W_11135 [XKQ59675.1]
GH23+CBM50+CBM50+CBM50
  ACGK9W_06875 [XKQ62941.1]
GH24
  ACGK9W_00430 [XKQ61738.1]
GH57
  ACGK9W_06410 [XKQ62851.1]
GH73
  ACGK9W_04915 (FlgJ) [XKQ62573.1]
GH77
  ACGK9W_06405 (MalQ) [XKQ62850.1]
GH84
  ACGK9W_14275 [XKQ60264.1]
GH103
  ACGK9W_14855 [XKQ60378.1]
GH186
  ACGK9W_07570 [XKQ63071.1]
GHnc
  ACGK9W_10950 [XKQ59641.1]
  ACGK9W_09980 [XKQ63513.1]
GT2
  ACGK9W_07375 [XKQ63034.1]
  ACGK9W_07400 [XKQ63039.1]
  ACGK9W_07445 [XKQ63048.1]
  ACGK9W_07360 [XKQ63031.1]
  ACGK9W_16955 (MdoH) [XKQ60783.1]
  ACGK9W_07330 [XKQ63025.1]
  ACGK9W_07335 [XKQ63026.1]
  ACGK9W_03445 [XKQ62301.1]
  ACGK9W_20910 [XKQ61524.1]
  ACGK9W_18030 [XKQ60989.1]
GT4
  ACGK9W_20920 [XKQ61526.1]
  ACGK9W_15125 [XKQ60430.1]
  ACGK9W_00780 [XKQ63789.1]
  ACGK9W_07440 [XKQ63047.1]
  ACGK9W_20880 [XKQ61518.1]
  ACGK9W_07380 (fragment) [XKQ63035.1]
  ACGK9W_07600 [XKQ63077.1]
  ACGK9W_09810 [XKQ63481.1]
  ACGK9W_12500 [XKQ59928.1]
  ACGK9W_07310 (fragment) [XKQ63021.1]
  ACGK9W_07395 [XKQ63038.1]
  ACGK9W_20915 [XKQ61525.1]
  ACGK9W_06485 (SenB) [XKQ62866.1]
GT5
  ACGK9W_06425 (GlgA) [XKQ62854.1]
GT9
  ACGK9W_20870 [XKQ61516.1]
GT19
  ACGK9W_02890 (LpxB) [XKQ62202.1]
GT20
  ACGK9W_12200 (GgpS) [XKQ59872.1]
GT28
  ACGK9W_21500 (MurG) [XKQ61635.1]
GT30
  ACGK9W_20935 (WaaA) [XKQ61529.1]
GT35
  ACGK9W_06395 (GlgP) [XKQ62848.1]
  ACGK9W_06430 (GlgP) [XKQ62855.1]
  ACGK9W_09320 (GlgP) [XKQ63391.1]
GT51
  ACGK9W_20305 (MrcB) [XKQ61417.1]
  ACGK9W_11935 (MtgA) [XKQ59823.1]
  ACGK9W_21040 [XKQ61550.1]
GT81
  ACGK9W_02710 [XKQ62169.1]
GT119
  ACGK9W_21495 (FtsW) [XKQ61634.1]
  ACGK9W_00095 (RodA) [XKQ61672.1]
GT121+GT2
  ACGK9W_20895 [XKQ61521.1]
GTnc
  ACGK9W_07435 [XKQ63046.1]
  ACGK9W_09765 (PseG) [XKQ63474.1]
  ACGK9W_09855 (fragment) [XKQ63490.1]
  ACGK9W_07415 [XKQ63042.1]
CE4
  ACGK9W_11625 (PuuE) [XKQ63727.1]
CE11
  ACGK9W_21530 (LpxC) [XKQ61640.1]
CBM48+GH13
  ACGK9W_06420 (GlgB) [XKQ62853.1]
CBM50
  ACGK9W_10395 [XKQ63718.1]
  ACGK9W_16905 [XKQ60773.1]
  ACGK9W_03825 [XKQ62369.1]
  ACGK9W_01875 [XKQ62013.1]